Organism: Candidatus Nucleicultrix amoebiphila FS5, genome GCF_002117145.1 (Alphaproteobacteria); 8 of 12 orthologous groups of one pathway present.

- AtpA, FoF1-type ATP synthase, alpha subunit (COG0056; EC 7.1.2.2): GQ61_RS02820 (WP_085783845.1, 509 aa)
  ATP + H2O + 4 H(+)(in) = ADP + phosphate + 5 H(+)(out)
- AtpD, FoF1-type ATP synthase, beta subunit (COG0055; EC 7.1.2.2): GQ61_RS02810 (WP_085783843.1, 475 aa)
  ATP + H2O + 4 H(+)(in) = ADP + phosphate + 5 H(+)(out)
- AtpG, FoF1-type ATP synthase, gamma subunit (COG0224; EC 7.1.2.2): GQ61_RS02815 (WP_085783844.1, 293 aa)
  ATP + H2O + 4 H(+)(in) = ADP + phosphate + 5 H(+)(out)
- AtpH, FoF1-type ATP synthase, delta subunit (COG0712; EC 7.1.2.2): GQ61_RS02825 (WP_085783846.1, 177 aa)
  ATP + H2O + 4 H(+)(in) = ADP + phosphate + 5 H(+)(out)
- AtpC, FoF1-type ATP synthase, epsilon subunit (COG0355; EC 7.1.2.2): GQ61_RS02805 (WP_085783842.1, 139 aa)
  ATP + H2O + 4 H(+)(in) = ADP + phosphate + 5 H(+)(out)
- AtpB, FoF1-type ATP synthase, membrane subunit a (COG0356; EC 7.1.2.2): GQ61_RS02225 (WP_085783736.1, 240 aa)
  ATP + H2O + 4 H(+)(in) = ADP + phosphate + 5 H(+)(out)
- AtpF, FoF1-type ATP synthase, membrane subunit b or b' (COG0711; EC 7.1.2.2): GQ61_RS02235 (WP_085783738.1, 160 aa), GQ61_RS02240 (WP_085783739.1, 169 aa)
  ATP + H2O + 4 H(+)(in) = ADP + phosphate + 5 H(+)(out)
- AtpE, FoF1-type ATP synthase, membrane subunit c/Archaeal/vacuolar-type H+-ATPase, subunit K (COG0636; EC 7.1.2.2): GQ61_RS02230 (WP_085783737.1, 74 aa)
  ATP + H2O + 4 H(+)(in) = ADP + phosphate + 5 H(+)(out)
Not found in this genome: AtpI (COG3312), AtpZ (COG5336), Atp1 (COG5756), AtpR (COG5757)

Pathway or system: FoF1-type ATP synthase.
